# External stimuli response > pathogen

Organism: Pisum sativum
Source: MapMan bin assignment (PLAZA 5.0)

External stimuli response > pathogen > pattern-triggered immunity (PTI) network (22):
Psat0s1360g0040, Psat1g177920, Psat1g218080, Psat1g218160, Psat2g001560, Psat2g024280, Psat2g024320, Psat3g043240, Psat3g047240, Psat3g139680, Psat3g176480, Psat4g048960, Psat5g112080, Psat5g123760, Psat5g201600, Psat5g284720, Psat6g071880, Psat6g188560, Psat7g049080, Psat7g088120, Psat7g091800, Psat7g216080

External stimuli response > pathogen > effector-triggered immunity (ETI) network (84):
- Psat0s1224g0040
- Psat0s1670g0080
- Psat0s1748g0200
- Psat0s2917g0160
- Psat0s3432g0160
- Psat0s3979g0240
- Psat1g049920
- Psat1g050000
- Psat1g069000
- Psat1g079200
- Psat1g079240
- Psat1g079960
- Psat1g118600
- Psat1g119160
- Psat1g120000
- Psat1g120400
- Psat1g133080
- Psat1g177320
- Psat2g013360
- Psat2g013440
- Psat2g013480
- Psat2g013520
- Psat2g115360
- Psat2g115400
- Psat2g115480
- Psat3g063440
- Psat3g107040
- Psat3g126480
- Psat3g148160
- Psat3g190440
- Psat4g003480
- Psat4g018200
- Psat4g088480
- Psat4g088600
- Psat4g088680
- Psat4g117840
- Psat4g125960
- Psat4g130080
- Psat4g130120
- Psat4g133360
- Psat4g182800
- Psat4g184880
- Psat4g185960
- Psat4g186000
- Psat4g205320
- Psat4g205480
- Psat4g205520
- Psat4g206040
- Psat4g206080
- Psat4g206360
- Psat4g206440
- Psat4g206480
- Psat4g208320
- Psat4g211880
- Psat5g107640
- Psat5g108760
- Psat5g111560
- Psat5g111600
- Psat5g204720
- Psat5g250840
- Psat5g251040
- Psat5g251160
- Psat5g251880
- Psat5g274520
- Psat5g289040
- Psat6g011240
- Psat6g011280
- Psat6g177240
- Psat6g202120
- Psat6g202920
- Psat7g045480
- Psat7g053720
- Psat7g053760
- Psat7g122480
- Psat7g122520
- Psat7g161480
- Psat7g161680
- Psat7g162760
- Psat7g164320
- Psat7g233200
- Psat7g239600
- Psat7g239760
- Psat7g247640
- Psat7g247720

External stimuli response > pathogen > defense mechanisms (65):
Psat0s1947g0080, Psat0s2347g0040, Psat0s3049g0040, Psat0s3712g0120, Psat0s6466g0040, Psat0ss7890g0040, Psat0ss7890g0080, Psat0ss7890g0160, Psat1g022360, Psat1g036680, Psat1g080880, Psat1g135840, Psat1g144880, Psat1g145080, Psat1g208680, Psat1g217960, Psat2g049760, Psat2g052240, Psat2g052560, Psat2g054280, Psat2g119360, Psat3g013560, Psat3g013600, Psat3g047600, Psat3g069920,
Psat3g078800, Psat3g079000, Psat3g123560, Psat3g153320, Psat4g011160, Psat4g018680, Psat4g056120, Psat4g112000, Psat4g112240, Psat4g112280, Psat4g112360, Psat4g112680, Psat4g136200, Psat4g145320, Psat4g145360, Psat4g203560, Psat4g203640, Psat4g205640, Psat4g205720, Psat5g024080, Psat5g025320, Psat5g057240, Psat5g057280, Psat5g073360, Psat5g151240,
Psat5g220360, Psat5g242600, Psat6g048520, Psat6g048560, Psat6g103440, Psat6g195800, Psat7g011360, Psat7g011400, Psat7g040440, Psat7g041040, Psat7g094320, Psat7g094360, Psat7g094840, Psat7g095440, Psat7g118360

Identifier: 26.9
Parent bin: External stimuli response
Child terms with annotated genes: External stimuli response > pathogen > pattern-triggered immunity (PTI) network (22); External stimuli response > pathogen > effector-triggered immunity (ETI) network (84); External stimuli response > pathogen > defense mechanisms (65)
